Type III secretion system in Capnocytophaga canimorsus Cc5

Genome GCF_000220625.1 (Bacteroidota); 2 of 37 orthologous groups present.

- MltE, Lytic murein transglycosylase or regulatory protein (may contain LysM/invasin domain), includes type III secretion system proteins IagB/IpgF/YsaH (COG0741): CCAN_RS06215 (WP_013997426.1, 305 aa), CCAN_RS07470 (WP_013997681.1, 455 aa)
- YopM, Type III secretion system effector YopM, contains leucine-rich repeats (COG4886): CCAN_RS11700 (WP_013998238.1, 307 aa)
Not found in this genome: FlgN (COG3418), LcrH (COG6021), LcrQ (COG6030), SctA (COG6009), SctB (COG6010), SctD (COG6011), SctE (COG5613), SctF (COG6012), SctG (COG3126), SctI (COG6013), SctJ (COG4669), SctK (COG6014), SctL (COG1317), SctN (COG1157), SctO (COG6015), SctP (COG6016), SctQ (COG1886), SctR (COG4790), SctS (COG4794), SctT (COG4791), SctU (COG4792), SctV (COG4789), SctW (COG6017), SycN (COG6023), TyeA (COG6024), YlqH (COG2257), YopE (COG6025), YopH (COG5599), YopP (COG6026), YopR (COG6028), YopT (COG6029), YscB (COG6020), YscE (COG6019), YscG (COG6018), YscX (COG6022)
